Galactose metabolism in Intestinimonas butyriciproducens ERR1022450
Subsystem of AGORA2 Intestinimonas butyriciproducens ERR1022450, a genome-scale metabolic model of Intestinimonas butyriciproducens ERR1022450, version 2.01. It holds 5 reactions and 5 genes.
Reactions are grouped by the subsystem they have in other AGORA2 strains.

- ATP + D-Galactose => ADP + D-galactopyranose 1-phosphate + H+ in the cytoplasm. Galactokinase (EC 2.7.1.6), encoded by ERR1022450.contigs.RAST.CDS.779.
- D-galactopyranose 1-phosphate + H+ + UTP <=> Diphosphate + UDP-D-galactose(2-) in the cytoplasm. Galactose-1-Phosphate Uridylyltransferase (EC 2.7.7.10, 2.7.7.64), encoded by ERR1022450.contigs.RAST.CDS.3234.
- UDPglucose <=> UDP-D-galactose(2-) in the cytoplasm. UDPglucose 4-Epimerase (EC 5.1.3.2), encoded by ERR1022450.contigs.RAST.CDS.1744 or ERR1022450.contigs.RAST.CDS.3233.
- D-galactopyranose 1-phosphate + UDPglucose <=> D-Glucose 1-phosphate + UDP-D-galactose(2-) in the cytoplasm. UDPglucose-Hexose-1-Phosphate Uridylyltransferase (EC 2.7.7.12), no gene assigned.
- D-Glucose 1-phosphate + H+ + UTP <=> Diphosphate + UDPglucose in the cytoplasm. UTP-Glucose-1-Phosphate Uridylyltransferase (EC 2.7.7.9), encoded by ERR1022450.contigs.RAST.CDS.193.

Genes: ERR1022450.contigs.RAST.CDS.779, ERR1022450.contigs.RAST.CDS.3234, ERR1022450.contigs.RAST.CDS.193, ERR1022450.contigs.RAST.CDS.1744, ERR1022450.contigs.RAST.CDS.3233